A KEGG organism pathway
Organism: Helobdella robusta (Eukaryotes > Animals > other Protostomes > Annelids)
Projected from a reference pathway through KEGG orthologs, so not all of it need apply to this organism.

Reaction sequence 1
1. D-Galactose <=> alpha-D-Galactose (R10619, EC 5.1.3.3). Catalysed by aldose 1-epimerase: HELRODRAFT_193262.
2. alpha-D-Galactose => alpha-D-Galactose 1-phosphate. ATP + alpha-D-Galactose <=> ADP + alpha-D-Galactose 1-phosphate (R01092, EC 2.7.1.6). Catalysed by galactokinase: HELRODRAFT_83158.
3. alpha-D-Galactose 1-phosphate + UDP-glucose <=> UDP-alpha-D-galactose + D-Glucose 1-phosphate. UDP-glucose + alpha-D-Galactose 1-phosphate <=> D-Glucose 1-phosphate + UDP-alpha-D-galactose (R00955, EC 2.7.7.12). Catalysed by UDPglucose--hexose-1-phosphate uridylyltransferase: HELRODRAFT_190320.
4. UDP-alpha-D-galactose <=> UDP-glucose. UDP-glucose <=> UDP-alpha-D-galactose (R00291, EC 5.1.3.2). Catalysed by UDP-glucose 4-epimerase: HELRODRAFT_157807.

Further reactions
D-Tagatose 6-phosphate <=> D-Tagatose 1,6-bisphosphate. D-Tagatose 6-phosphate + ATP <=> D-Tagatose 1,6-bisphosphate + ADP (R03236, EC 2.7.1.11). Catalysed by 6-phosphofructokinase 1: HELRODRAFT_186529, HELRODRAFT_62554, HELRODRAFT_63110, HELRODRAFT_63192.
D-Tagatose 6-phosphate <=> D-Tagatose 1,6-bisphosphate. CTP + D-Tagatose 6-phosphate <=> CDP + D-Tagatose 1,6-bisphosphate (R03237, EC 2.7.1.11). Catalysed by 6-phosphofructokinase 1: HELRODRAFT_186529, HELRODRAFT_62554, HELRODRAFT_63110, HELRODRAFT_63192.
D-Tagatose 6-phosphate <=> D-Tagatose 1,6-bisphosphate. UTP + D-Tagatose 6-phosphate <=> UDP + D-Tagatose 1,6-bisphosphate (R03238, EC 2.7.1.11). Catalysed by 6-phosphofructokinase 1: HELRODRAFT_186529, HELRODRAFT_62554, HELRODRAFT_63110, HELRODRAFT_63192.
D-Tagatose 6-phosphate <=> D-Tagatose 1,6-bisphosphate. ITP + D-Tagatose 6-phosphate <=> IDP + D-Tagatose 1,6-bisphosphate (R03239, EC 2.7.1.11). Catalysed by 6-phosphofructokinase 1: HELRODRAFT_186529, HELRODRAFT_62554, HELRODRAFT_63110, HELRODRAFT_63192.
Lactose => alpha-D-Glucose + D-Galactose. Lactose + H2O <=> alpha-D-Glucose + D-Galactose (R01678, EC 3.2.1.23). Catalysed by beta-galactosidase: HELRODRAFT_190268.
alpha-D-Glucose <=> alpha-D-Glucose 6-phosphate. ATP + alpha-D-Glucose <=> ADP + alpha-D-Glucose 6-phosphate (R01786, EC 2.7.1.1). Catalysed by hexokinase: HELRODRAFT_105497.
Sucrose => D-Glucose + D-Fructose. Sucrose + H2O <=> D-Fructose + D-Glucose (R00801, EC 3.2.1.20). Catalysed by lysosomal alpha-glucosidase: HELRODRAFT_116430, HELRODRAFT_119637, HELRODRAFT_186140, HELRODRAFT_96716.
D-Glucose 1-phosphate <=> UDP-glucose. UTP + D-Glucose 1-phosphate <=> Diphosphate + UDP-glucose (R00289, EC 2.7.7.9). Catalysed by UTP--glucose-1-phosphate uridylyltransferase: HELRODRAFT_186577.
D-Glucose 1-phosphate <=> alpha-D-Glucose 6-phosphate (R00959, EC 5.4.2.2). Catalysed by phosphoglucomutase: HELRODRAFT_186861; phosphoglucomutase / phosphopentomutase: HELRODRAFT_104891.

This pathway is Galactose metabolism - Helobdella robusta.
KEGG pathway hro00052
Class: Metabolism > Carbohydrate metabolism

Modules complete in this genome
Galactose degradation, Leloir pathway, galactose => alpha-D-glucose-1P (M00632)
UDP-Gal biosynthesis, Gal => UDP-Gal (M00554)
